Pathway: Biosynthesis of unsaturated fatty acids - Lysobacter soli
KEGG pathway lsol01040
Organism: Lysobacter soli (Prokaryotes > Bacteria > other Gammaproteobacteria > Lysobacter)
Genes are placed on KEGG's reference pathway by orthology. The organism may not use every step.
Class: Metabolism > Lipid metabolism

## Reactions
Palmitoyl-CoA => Hexadecanoic acid. Palmitoyl-CoA + H2O <=> CoA + Hexadecanoic acid (R01274, EC 3.1.2.2, 3.1.2.20, 3.1.2.-). Catalysed by acyl-CoA thioesterase I: GOY17_17055, GOY17_07775; acyl-CoA thioesterase II: tesB (GOY17_13165).
Stearoyl-CoA => Oleoyl-CoA. Stearoyl-CoA + 2 Ferrocytochrome b5 + Oxygen + 2 H+ <=> Oleoyl-CoA + 2 Ferricytochrome b5 + 2 H2O (R02222, EC 1.14.19.1). Catalysed by stearoyl-CoA desaturase (Delta-9 desaturase): GOY17_18125, GOY17_09095.
Links Stearoyl-CoA and Oleoyl-CoA. Stearoyl-CoA + NADPH + H+ + Oxygen <=> Oleoyl-CoA + NADP+ + 2 H2O (R12048, EC 1.14.19.-). Catalysed by NADPH-dependent stearoyl-CoA 9-desaturase: GOY17_00195; stearoyl-CoA 9-desaturase NADPH oxidoreductase: GOY17_00190.
Palmitoyl-CoA => Palmitoleoyl-CoA. Palmitoyl-CoA + 2 Ferrocytochrome b5 + Oxygen + 2 H+ <=> Palmitoleoyl-CoA + 2 Ferricytochrome b5 + 2 H2O (R12173, EC 1.14.19.1). Catalysed by stearoyl-CoA desaturase (Delta-9 desaturase): GOY17_18125, GOY17_09095.
